# O-Antigen nucleotide sugar biosynthesis - Dictyoglomus thermophilum
KEGG pathway dth00541
Organism: Dictyoglomus thermophilum (Prokaryotes > Bacteria > Dictyoglomota > Dictyoglomus)
Genes are placed on KEGG's reference pathway by orthology. The organism may not use every step.
Class: Metabolism > Glycan biosynthesis and metabolism

## dTDP-L-Rha biosynthesis, Glc-1P => dTDP-L-Rha (module M00793, complete in this genome)
(1) D-Glucose 1-phosphate => dTDP-glucose. dTTP + D-Glucose 1-phosphate <=> Diphosphate + dTDP-glucose (R02328, EC 2.7.7.24). Catalysed by glucose-1-phosphate thymidylyltransferase: DICTH_0148.
(2) dTDP-glucose => dTDP-4-oxo-6-deoxy-D-glucose. dTDP-glucose <=> dTDP-4-oxo-6-deoxy-D-glucose + H2O (R06513, EC 4.2.1.46). Catalysed by dTDP-glucose 4,6-dehydratase: rfbB (DICTH_0151).
(3) dTDP-4-oxo-6-deoxy-D-glucose <=> dTDP-4-dehydro-beta-L-rhamnose (R06514, EC 5.1.3.13). Catalysed by dTDP-4-dehydrorhamnose 3,5-epimerase: rfbC (DICTH_0149).
(4) dTDP-4-dehydro-beta-L-rhamnose => dTDP-L-rhamnose. dTDP-L-rhamnose + NADP+ <=> dTDP-4-dehydro-beta-L-rhamnose + NADPH + H+ (R02777, EC 1.1.1.133). Catalysed by dTDP-4-dehydrorhamnose reductase: rfbD_1 (DICTH_0150), rfbD_2 (DICTH_0328).

## ADP-LDmanHep biosynthesis, sedoheptulose-7P => ADP-LDmanHep (module M00064, partly present)
(1) Sedoheptulose 7-phosphate <=> D-glycero-beta-D-manno-Heptose 7-phosphate (R05645, EC 5.3.1.28). Catalysed by D-sedoheptulose 7-phosphate isomerase: DICTH_0555.
(2) D-glycero-beta-D-manno-Heptose 7-phosphate => D-glycero-beta-D-manno-Heptose 1,7-bisphosphate. ATP + D-glycero-beta-D-manno-Heptose 7-phosphate <=> ADP + D-glycero-beta-D-manno-Heptose 1,7-bisphosphate (R05646, EC 2.7.1.167). Catalysed by D-glycero-beta-D-manno-heptose-7-phosphate kinase: rfaE_2 (DICTH_0554).
(3) D-glycero-beta-D-manno-Heptose 1,7-bisphosphate => D-glycero-beta-D-manno-Heptose 1-phosphate. Reaction R05647. No gene is listed for this step.
(4) D-glycero-beta-D-manno-Heptose 1-phosphate => ADP-D-glycero-beta-D-manno-heptose. ATP + D-glycero-beta-D-manno-Heptose 1-phosphate <=> Diphosphate + ADP-D-glycero-beta-D-manno-heptose (R05644, EC 2.7.7.70). Catalysed by D-glycero-beta-D-manno-heptose 1-phosphate adenylyltransferase: rfaE_1 (DICTH_0552).
(5) ADP-D-glycero-beta-D-manno-heptose => ADP-L-glycero-beta-D-manno-heptose. Reaction R05176. No gene is listed for this step.

## Further reactions
* UDP-glucose => UDP-glucuronate. UDP-glucose + H2O + 2 NAD+ <=> UDP-glucuronate + 2 NADH + 2 H+ (R00286, EC 1.1.1.22). Catalysed by UDPglucose 6-dehydrogenase: DICTH_0556.
* UDP-2-acetamido-3-amino-2,3-dideoxy-alpha-D-glucuronate => UDP-2,3-diacetamido-2,3-dideoxy-alpha-D-glucuronate. Acetyl-CoA + UDP-2-acetamido-3-amino-2,3-dideoxy-alpha-D-glucuronate <=> CoA + UDP-2,3-diacetamido-2,3-dideoxy-alpha-D-glucuronate (R10100, EC 2.3.1.201). Catalysed by UDP-2-acetamido-3-amino-2,3-dideoxy-glucuronate N-acetyltransferase: DICTH_0434.
* UDP-2,3-diacetamido-2,3-dideoxy-alpha-D-glucuronate <=> UDP-2,3-diacetamido-2,3-dideoxy-alpha-D-mannuronate (R09600, EC 5.1.3.23). Catalysed by UDP-GlcNAc3NAcA epimerase: DICTH_0427.
* Sedoheptulose 7-phosphate <=> D-glycero-alpha-D-manno-Heptose 7-phosphate (R09769, EC 5.3.1.28). Catalysed by D-sedoheptulose 7-phosphate isomerase: DICTH_0555.
* UDP-N-acetyl-alpha-D-glucosamine <=> UDP-N-acetyl-D-mannosamine (R00420, EC 5.1.3.14). Catalysed by UDP-N-acetylglucosamine 2-epimerase (non-hydrolysing): DICTH_1307.
* D-Mannose 1-phosphate <=> GDP-mannose. GTP + D-Mannose 1-phosphate <=> Diphosphate + GDP-mannose (R00885, EC 2.7.7.13). Catalysed by mannose-1-phosphate guanylyltransferase / mannose-6-phosphate isomerase: DICTH_1758; mannose-1-phosphate guanylyltransferase / phosphomannomutase: DICTH_1322.
* D-Glucose 1-phosphate <=> UDP-glucose. UTP + D-Glucose 1-phosphate <=> Diphosphate + UDP-glucose (R00289, EC 2.7.7.9). Catalysed by UTP--glucose-1-phosphate uridylyltransferase: galU (DICTH_1516).
* N-Acetyl-alpha-D-glucosamine 1-phosphate => UDP-N-acetyl-alpha-D-glucosamine. UTP + N-Acetyl-alpha-D-glucosamine 1-phosphate <=> Diphosphate + UDP-N-acetyl-alpha-D-glucosamine (R00416, EC 2.7.7.23). Catalysed by bifunctional UDP-N-acetylglucosamine pyrophosphorylase / glucosamine-1-phosphate N-acetyltransferase: DICTH_0625.

## Modules complete in this genome
* dTDP-L-Rha biosynthesis, Glc-1P => dTDP-L-Rha (M00793)
